Spermidine biosynthesis in Nitrospira moscoviensis

Class: Amine and polyamine biosynthesis. Proteins placed by automatic annotation (unreviewed entries).

Sub-pathway: spermidine from putrescine
Step 1 of 1: spermidine synthase (EC 2.5.1.16). Genes: speE (NITMOv2_4493, A0A0K2GJR7)
  S-adenosyl 3-(methylsulfanyl)propylamine + putrescine = S-methyl-5'-thioadenosine + spermidine + H(+) [RHEA:12721]
